UDP-alpha-D-glucuronate biosynthesis in Salimicrobium jeotgali

Class: Nucleotide-sugar biosynthesis. Proteins placed by automatic annotation (unreviewed entries).

Sub-pathway: UDP-alpha-D-glucuronate from UDP-alpha-D-glucose
Step 1 of 1: UDP-glucose 6-dehydrogenase (EC 1.1.1.22). Genes: MJ3_08431 (K2FK04)
  UDP-alpha-D-glucose + 2 NAD(+) + H2O = UDP-alpha-D-glucuronate + 2 NADH + 3 H(+) [RHEA:23596]
